Myo-inositol biosynthesis in Urocitellus parryii

Class: Polyol metabolism. Proteins placed by automatic annotation (unreviewed entries).

Sub-pathway: myo-inositol from D-glucose 6-phosphate
Step 1 of 2: inositol-3-phosphate synthase (EC 5.5.1.4). Genes: ISYNA1 (A0A8D2I5U6)
  D-glucose 6-phosphate = 1D-myo-inositol 3-phosphate [RHEA:10716]
Step 2 of 2: inositol-phosphate phosphatase (EC 3.1.3.25). Genes: IMPA2 (A0A8D2IC46)
  a myo-inositol phosphate + H2O = myo-inositol + phosphate [RHEA:24056]
Step 2 of 2: inositol-phosphate phosphatase (EC 3.1.3.25); D-galactose 1-phosphate phosphatase (EC 3.1.3.94). Genes: IMPA1 (A0A8D2KKT2)
  a myo-inositol phosphate + H2O = myo-inositol + phosphate [RHEA:24056]
  1D-myo-inositol 1-phosphate + H2O = myo-inositol + phosphate [RHEA:27670]
  1D-myo-inositol 4-phosphate + H2O = myo-inositol + phosphate [RHEA:30735]
  alpha-D-glucose 1-phosphate + H2O = D-glucose + phosphate [RHEA:19933]
  1D-myo-inositol 2-phosphate + H2O = myo-inositol + phosphate [RHEA:44152]
  1D-myo-inositol 6-phosphate + H2O = myo-inositol + phosphate [RHEA:44160]
  alpha-D-galactose 1-phosphate + H2O = D-galactose + phosphate [RHEA:29315]
  1D-myo-inositol 3-phosphate + H2O = myo-inositol + phosphate [RHEA:30739]
  1D-myo-inositol 5-phosphate + H2O = myo-inositol + phosphate [RHEA:44156]
  adenosine 2'-phosphate + H2O = adenosine + phosphate [RHEA:37343]
  glycerol 2-phosphate + H2O = glycerol + phosphate [RHEA:13105]
  scyllo-inositol 1-phosphate + H2O = scyllo-inositol + phosphate [RHEA:82131]
  beta-D-fructose 1-phosphate + H2O = D-fructose + phosphate [RHEA:35603]
  D-glucose 6-phosphate + H2O = D-glucose + phosphate [RHEA:16689]
